# Secondary metabolism > terpenoids > mevalonate pathway > 3-hydroxy-3-methylglutaryl-CoA reductase

Organism: Musa acuminata
Source: MapMan bin assignment (PLAZA 5.0)

Genes assigned to this bin (4):
Ma06_g22730, Ma07_g22130, Ma01_g21550, Ma04_g09820

Identifier: 9.1.1.3
Parent bin: Secondary metabolism > terpenoids > mevalonate pathway
